Organism: Humidesulfovibrio mexicanus. Proteins placed by automatic annotation (unreviewed entries).

Member: phenylacetate--CoA ligase (EC 6.2.1.30). Genes: SAMN04488503_0303 (A0A238XPG6), SAMN04488503_1261 (A0A238Z516), SAMN04488503_1392 (A0A238ZBZ1)
  2-phenylacetate + ATP + CoA = phenylacetyl-CoA + AMP + diphosphate [RHEA:20956]

Pathway: phenylacetate degradation (aromatic compound metabolism) in Humidesulfovibrio mexicanus.
